A KEGG organism pathway
Organism: Bartonella bacilliformis (Prokaryotes > Bacteria > Alphaproteobacteria > Bartonella)
Genes are placed on KEGG's reference pathway by orthology. The organism may not use every step.

Reaction sequence 1:
1) (S)-Malate <=> Pyruvate + CO2. (S)-Malate + NADP+ <=> Pyruvate + CO2 + NADPH + H+ (R00216, EC 1.1.1.40). Catalysed by malate dehydrogenase (oxaloacetate-decarboxylating)(NADP+): BARBAKC583_1298, dme (BARBAKC583_0622).
2) Pyruvate => Phosphoenolpyruvate. ATP + Pyruvate + Orthophosphate <=> AMP + Phosphoenolpyruvate + Diphosphate (R00206, EC 2.7.9.1). Catalysed by pyruvate, orthophosphate dikinase: ppdK (BARBAKC583_0418).

Reaction sequence 2 (genes listed for only part of it):
1) CO2 + D-Ribulose 1,5-bisphosphate => 3-Phospho-D-glycerate. Reaction R00024. No gene is listed for this step.
2) 3-Phospho-D-glycerate => 3-Phospho-D-glyceroyl phosphate. ATP + 3-Phospho-D-glycerate <=> ADP + 3-Phospho-D-glyceroyl phosphate (R01512, EC 2.7.2.3). Catalysed by phosphoglycerate kinase: pgk (BARBAKC583_0140).
3) 3-Phospho-D-glyceroyl phosphate => D-Glyceraldehyde 3-phosphate. D-Glyceraldehyde 3-phosphate + Orthophosphate + NAD+ <=> 3-Phospho-D-glyceroyl phosphate + NADH + H+ (R01061, EC 1.2.1.12). Catalysed by glyceraldehyde 3-phosphate dehydrogenase (phosphorylating): gap (BARBAKC583_0138).
4) D-Glyceraldehyde 3-phosphate <=> Glycerone phosphate (R01015, EC 5.3.1.1). Catalysed by triosephosphate isomerase (TIM): tpiA (BARBAKC583_0528).
5) D-Glyceraldehyde 3-phosphate + Glycerone phosphate => D-Fructose 1,6-bisphosphate. D-Fructose 1,6-bisphosphate <=> Glycerone phosphate + D-Glyceraldehyde 3-phosphate (R01068, EC 4.1.2.13). Catalysed by fructose-bisphosphate aldolase, class I: fbaB (BARBAKC583_0141).
6) D-Fructose 1,6-bisphosphate => D-Fructose 6-phosphate. D-Fructose 1,6-bisphosphate + H2O <=> D-Fructose 6-phosphate + Orthophosphate (R00762, EC 3.1.3.11). Catalysed by fructose-1,6-bisphosphatase II / sedoheptulose-1,7-bisphosphatase: glpX (BARBAKC583_0746).
7) D-Fructose 6-phosphate + D-Glyceraldehyde 3-phosphate <=> D-Erythrose 4-phosphate + D-Xylulose 5-phosphate (R01067, EC 2.2.1.1). Catalysed by transketolase: tkt (BARBAKC583_0137).
8) D-Erythrose 4-phosphate + Glycerone phosphate => Sedoheptulose 1,7-bisphosphate. Sedoheptulose 1,7-bisphosphate <=> Glycerone phosphate + D-Erythrose 4-phosphate (R01829, EC 4.1.2.13). Catalysed by fructose-bisphosphate aldolase, class I: fbaB.
9) From the product of step 7: D-Erythrose 4-phosphate + D-Fructose 6-phosphate => Sedoheptulose 7-phosphate + D-Glyceraldehyde 3-phosphate. Sedoheptulose 7-phosphate + D-Glyceraldehyde 3-phosphate <=> D-Erythrose 4-phosphate + D-Fructose 6-phosphate (R08575, EC 2.2.1.2). Catalysed by transaldolase: BARBAKC583_0106.
10) From the product of step 8: Sedoheptulose 1,7-bisphosphate => Sedoheptulose 7-phosphate. Sedoheptulose 1,7-bisphosphate + H2O <=> Sedoheptulose 7-phosphate + Orthophosphate (R01845, EC 3.1.3.11, 3.1.3.37). Catalysed by fructose-1,6-bisphosphatase II / sedoheptulose-1,7-bisphosphatase: glpX.
11) Sedoheptulose 7-phosphate + D-Glyceraldehyde 3-phosphate <=> D-Ribose 5-phosphate + D-Xylulose 5-phosphate (R01641, EC 2.2.1.1). Catalysed by transketolase: tkt.
12) D-Ribose 5-phosphate <=> D-Ribulose 5-phosphate (R01056, EC 5.3.1.6). Catalysed by ribose 5-phosphate isomerase A: rpiA (BARBAKC583_0602).
13) From the product of step 11: D-Xylulose 5-phosphate => D-Ribulose 5-phosphate. D-Ribulose 5-phosphate <=> D-Xylulose 5-phosphate (R01529, EC 5.1.3.1). Catalysed by ribulose-phosphate 3-epimerase: rpe (BARBAKC583_0856).
14) D-Ribulose 5-phosphate => D-Ribulose 1,5-bisphosphate. Reaction R01523. No gene is listed for this step.

Further reactions:
* Oxaloacetate => (S)-Malate. (S)-Malate + NAD+ <=> Oxaloacetate + NADH + H+ (R00342, EC 1.1.1.37). Catalysed by malate dehydrogenase: mdh (BARBAKC583_0022).

Name of this pathway: Carbon fixation in photosynthetic organisms - Bartonella bacilliformis
KEGG pathway bbk00710
Class: Metabolism > Energy metabolism

Modules complete in this genome:
* CAM (Crassulacean acid metabolism), light (M00169)
